Organism: Spirodela polyrhiza
Source: PlantRegMap
Method: promoter scan with the factor's binding motif, no further support

Genes with the motif in their promoter (963):
Spipo0G0003200, Spipo0G0004200, Spipo0G0006900, Spipo0G0016900, Spipo0G0019900, Spipo0G0020400, Spipo0G0020600, Spipo0G0025400, Spipo0G0025500, Spipo0G0026000, Spipo0G0029000, Spipo0G0029700, Spipo0G0036600, Spipo0G0039600, Spipo0G0040000, Spipo0G0044000, Spipo0G0046900, Spipo0G0048700, Spipo0G0049800, Spipo0G0050100, Spipo0G0050300, Spipo0G0051400, Spipo0G0051500, Spipo0G0052400, Spipo0G0053400,
Spipo0G0063200, Spipo0G0064800, Spipo0G0065700, Spipo0G0065800, Spipo0G0066600, Spipo0G0068700, Spipo0G0070800, Spipo0G0072500, Spipo0G0074900, Spipo0G0075400, Spipo0G0075600, Spipo0G0076200, Spipo0G0076500, Spipo0G0084400, Spipo0G0085100, Spipo0G0085600, Spipo0G0086600, Spipo0G0086700, Spipo0G0098900, Spipo0G0102300, Spipo0G0104800, Spipo0G0105300, Spipo0G0105400, Spipo0G0105900, Spipo0G0112000,
Spipo0G0112800, Spipo0G0115000, Spipo0G0120300, Spipo0G0122700, Spipo0G0125800, Spipo0G0125900, Spipo0G0126000, Spipo0G0128600, Spipo0G0130200, Spipo0G0131600, Spipo0G0143900, Spipo0G0147200, Spipo0G0147400, Spipo0G0147800, Spipo0G0152000, Spipo0G0154800, Spipo0G0155900, Spipo0G0156700, Spipo0G0158300, Spipo0G0166100, Spipo0G0166900, Spipo0G0168300, Spipo0G0170600, Spipo0G0171600, Spipo0G0176600,
Spipo0G0176700, Spipo0G0184800, Spipo0G0186400, Spipo0G0186500, Spipo0G0187900, Spipo0G0188000, Spipo0G0190300, Spipo10G0011000, Spipo10G0012200, Spipo10G0013400, Spipo10G0014600, Spipo10G0015800, Spipo10G0016500, Spipo10G0016600, Spipo10G0016700, Spipo10G0019000, Spipo10G0024200, Spipo10G0029000, Spipo10G0029100, Spipo10G0029700, Spipo10G0030000, Spipo10G0031900, Spipo10G0032000, Spipo10G0033200, Spipo10G0034400,
Spipo10G0035100, Spipo10G0036300, Spipo10G0037200, Spipo10G0037700, Spipo10G0038400, Spipo10G0039200, Spipo10G0039500, Spipo10G0042100, Spipo10G0042300, Spipo10G0044000, Spipo10G0045400, Spipo10G0049200, Spipo10G0050200, Spipo10G0051300, Spipo11G0000600, Spipo11G0001800, Spipo11G0009400, Spipo11G0011800, Spipo11G0011900, Spipo11G0012700, Spipo11G0020500, Spipo11G0020600, Spipo11G0023200, Spipo11G0026900, Spipo11G0027100,
Spipo11G0028800, Spipo11G0030200, Spipo11G0035200, Spipo11G0039700, Spipo11G0040500, Spipo11G0043400, Spipo11G0047100, Spipo11G0048800, Spipo11G0049000, Spipo11G0049300, Spipo11G0049400, Spipo11G0049800, Spipo11G0049900, Spipo11G0050500, Spipo11G0050900, Spipo11G0056600, Spipo11G0060900, Spipo12G0001000, Spipo12G0009700, Spipo12G0013200, Spipo12G0014800, Spipo12G0019900, Spipo12G0022700, Spipo12G0023400, Spipo12G0033900,
Spipo12G0037200, Spipo12G0040900, Spipo12G0043600, Spipo12G0047900, Spipo12G0049000, Spipo12G0049500, Spipo12G0051100, Spipo12G0052000, Spipo12G0053300, Spipo12G0056400, Spipo12G0057600, Spipo12G0057700, Spipo12G0060400, Spipo12G0060500, Spipo12G0061600, Spipo12G0061900, Spipo12G0062800, Spipo12G0063400, Spipo13G0002000, Spipo13G0006600, Spipo13G0006700, Spipo13G0009300, Spipo13G0010000, Spipo13G0010700, Spipo13G0013900,
Spipo13G0018100, Spipo13G0023300, Spipo13G0024400, Spipo13G0029200, Spipo13G0030300, Spipo13G0033900, Spipo13G0035000, Spipo13G0037200, Spipo13G0046800, Spipo13G0052200, Spipo13G0052400, Spipo13G0053700, Spipo14G0003300, Spipo14G0004400, Spipo14G0006900, Spipo14G0007400, Spipo14G0007500, Spipo14G0008500, Spipo14G0011200, Spipo14G0011300, Spipo14G0013500, Spipo14G0013700, Spipo14G0014200, Spipo14G0015500, Spipo14G0022500,
Spipo14G0023700, Spipo14G0026100, Spipo14G0026500, Spipo14G0029800, Spipo14G0031200, Spipo14G0034700, Spipo14G0036700, Spipo14G0039200, Spipo14G0039600, Spipo14G0041200, Spipo14G0041300, Spipo14G0041500, Spipo14G0042400, Spipo14G0044900, Spipo14G0049300, Spipo14G0053200, Spipo14G0053700, Spipo14G0054400, Spipo14G0057100, Spipo14G0057400, Spipo14G0058800, Spipo15G0004200, Spipo15G0004600, Spipo15G0012200, Spipo15G0013100,
Spipo15G0014300, Spipo15G0016100, Spipo15G0018600, Spipo15G0029200, Spipo15G0030200, Spipo15G0031100, Spipo15G0033200, Spipo15G0036300, Spipo15G0037000, Spipo15G0041100, Spipo15G0042000, Spipo15G0043000, Spipo15G0043200, Spipo15G0043900, Spipo15G0044300, Spipo15G0046600, Spipo15G0046700, Spipo16G0001200, Spipo16G0004500, Spipo16G0006400, Spipo16G0007200, Spipo16G0010700, Spipo16G0011300, Spipo16G0012700, Spipo16G0012800,
Spipo16G0013800, Spipo16G0014600, Spipo16G0020100, Spipo16G0020200, Spipo16G0022000, Spipo16G0024600, Spipo16G0024700, Spipo16G0029600, Spipo16G0034200, Spipo16G0034600, Spipo16G0035200, Spipo16G0039600, Spipo16G0041400, Spipo16G0043600, Spipo16G0049500, Spipo16G0051800, Spipo16G0052100, Spipo16G0052200, Spipo16G0053000, Spipo16G0053500, Spipo17G0000900, Spipo17G0003800, Spipo17G0005400, Spipo17G0010700, Spipo17G0011100,
Spipo17G0011800, Spipo17G0013500, Spipo17G0014700, Spipo17G0015900, Spipo17G0016900, Spipo17G0017100, Spipo17G0018100, Spipo17G0019300, Spipo17G0024200, Spipo17G0024400, Spipo17G0024500, Spipo17G0025900, Spipo17G0029300, Spipo17G0035400, Spipo17G0037100, Spipo17G0038600, Spipo17G0039800, Spipo17G0042300, Spipo17G0044900, Spipo17G0048400, Spipo18G0007000, Spipo18G0008800, Spipo18G0009100, Spipo18G0010800, Spipo18G0013700,
Spipo18G0013800, Spipo18G0015100, Spipo18G0015500, Spipo18G0015600, Spipo18G0016800, Spipo18G0017300, Spipo18G0018000, Spipo18G0018100, Spipo18G0018900, Spipo18G0019700, Spipo18G0019900, Spipo18G0023100, Spipo18G0026200, Spipo18G0031900, Spipo18G0032200, Spipo18G0033800, Spipo18G0037600, Spipo18G0039300, Spipo19G0004300, Spipo19G0004500, Spipo19G0008300, Spipo19G0008400, Spipo19G0015100, Spipo19G0015300, Spipo19G0016200,
Spipo19G0016300, Spipo19G0016400, Spipo19G0017100, Spipo19G0018400, Spipo19G0019800, Spipo19G0020300, Spipo19G0027200, Spipo19G0027400, Spipo19G0030600, Spipo19G0031300, Spipo19G0031400, Spipo19G0032400, Spipo19G0035500, Spipo1G0000500, Spipo1G0003300, Spipo1G0006400, Spipo1G0006600, Spipo1G0006700, Spipo1G0007700, Spipo1G0014800, Spipo1G0016200, Spipo1G0020000, Spipo1G0020500, Spipo1G0025800, Spipo1G0031400,
Spipo1G0033100, Spipo1G0034400, Spipo1G0034900, Spipo1G0035400, Spipo1G0035500, Spipo1G0035600, Spipo1G0042000, Spipo1G0046800, Spipo1G0048000, Spipo1G0052600, Spipo1G0052700, Spipo1G0052800, Spipo1G0053100, Spipo1G0054900, Spipo1G0055700, Spipo1G0056400, Spipo1G0057500, Spipo1G0060600, Spipo1G0066500, Spipo1G0066600, Spipo1G0067000, Spipo1G0069800, Spipo1G0069900, Spipo1G0071700, Spipo1G0073300,
Spipo1G0074800, Spipo1G0075400, Spipo1G0080200, Spipo1G0080300, Spipo1G0080700, Spipo1G0086500, Spipo1G0090100, Spipo1G0090800, Spipo1G0093200, Spipo1G0094900, Spipo1G0096300, Spipo1G0097000, Spipo1G0098800, Spipo1G0098900, Spipo1G0099900, Spipo1G0101600, Spipo1G0109500, Spipo1G0114200, Spipo1G0116700, Spipo1G0117300, Spipo1G0118400, Spipo1G0120200, Spipo1G0120400, Spipo1G0121400, Spipo1G0125900,
Spipo20G0002700, Spipo20G0004800, Spipo20G0005600, Spipo20G0008500, Spipo20G0008600, Spipo20G0009000, Spipo20G0009800, Spipo20G0012700, Spipo20G0015900, Spipo20G0023300, Spipo20G0025100, Spipo20G0026600, Spipo20G0031600, Spipo20G0034300, Spipo21G0000200, Spipo21G0002000, Spipo21G0004200, Spipo21G0004300, Spipo21G0005500, Spipo21G0005600, Spipo21G0007900, Spipo21G0009400, Spipo21G0010800, Spipo21G0011000, Spipo21G0013600,
Spipo21G0015400, Spipo21G0019800, Spipo21G0020600, Spipo21G0022400, Spipo21G0022500, Spipo21G0022600, Spipo21G0024400, Spipo21G0024600, Spipo21G0026500, Spipo21G0032200, Spipo21G0033000, Spipo21G0035000, Spipo21G0038300, Spipo22G0001700, Spipo22G0002400, Spipo22G0002800, Spipo22G0003100, Spipo22G0005500, Spipo22G0006300, Spipo22G0007700, Spipo22G0010100, Spipo22G0010400, Spipo22G0013100, Spipo22G0013200, Spipo22G0016300,
Spipo22G0016900, Spipo22G0017000, Spipo22G0018000, Spipo22G0020600, Spipo22G0021200, Spipo22G0025800, Spipo22G0028300, Spipo22G0029800, Spipo22G0029900, Spipo22G0030200, Spipo22G0031900, Spipo22G0032100, Spipo22G0037000, Spipo22G0038300, Spipo22G0041100, Spipo22G0042000, Spipo22G0042300, Spipo22G0042800, Spipo23G0005100, Spipo23G0008400, Spipo23G0009000, Spipo23G0010100, Spipo23G0013200, Spipo23G0014100, Spipo23G0018100,
Spipo23G0018200, Spipo23G0018500, Spipo23G0019200, Spipo23G0019600, Spipo23G0020200, Spipo23G0020500, Spipo23G0020600, Spipo23G0021300, Spipo23G0021700, Spipo23G0022100, Spipo23G0022900, Spipo23G0024800, Spipo23G0030700, Spipo23G0030800, Spipo23G0032100, Spipo23G0032200, Spipo23G0038800, Spipo23G0038900, Spipo24G0001500, Spipo24G0001800, Spipo24G0004500, Spipo24G0005100, Spipo24G0005400, Spipo24G0007400, Spipo24G0009800,
Spipo24G0010500, Spipo24G0010900, Spipo24G0013500, Spipo24G0014700, Spipo24G0016200, Spipo24G0016500, Spipo24G0018000, Spipo24G0019200, Spipo24G0020700, Spipo24G0021000, Spipo24G0021200, Spipo24G0021700, Spipo24G0022800, Spipo24G0024100, Spipo24G0024800, Spipo24G0027300, Spipo24G0028400, Spipo25G0001200, Spipo25G0001500, Spipo25G0003900, Spipo25G0013900, Spipo25G0016800, Spipo25G0019800, Spipo26G0004200, Spipo26G0007700,
Spipo26G0008400, Spipo26G0011000, Spipo26G0011100, Spipo26G0019500, Spipo26G0023900, Spipo26G0025600, Spipo26G0029100, Spipo26G0029300, Spipo26G0029500, Spipo26G0029600, Spipo26G0029700, Spipo27G0000800, Spipo27G0001300, Spipo27G0006600, Spipo27G0006700, Spipo27G0009100, Spipo27G0009200, Spipo27G0010700, Spipo27G0012000, Spipo27G0014200, Spipo27G0017600, Spipo28G0000200, Spipo28G0000500, Spipo28G0004800, Spipo28G0006400,
Spipo28G0008200, Spipo28G0008300, Spipo28G0008900, Spipo28G0009500, Spipo28G0010200, Spipo28G0011100, Spipo28G0013100, Spipo28G0013200, Spipo28G0013400, Spipo28G0013900, Spipo28G0015700, Spipo28G0017600, Spipo28G0019500, Spipo28G0023400, Spipo29G0001800, Spipo29G0001900, Spipo29G0005200, Spipo29G0006200, Spipo29G0006700, Spipo29G0010100, Spipo29G0012600, Spipo29G0012700, Spipo29G0014200, Spipo29G0014300, Spipo29G0014400,
Spipo29G0020100, Spipo29G0020500, Spipo29G0021500, Spipo29G0024600, Spipo29G0027300, Spipo2G0002500, Spipo2G0004600, Spipo2G0005700, Spipo2G0006500, Spipo2G0006700, Spipo2G0007000, Spipo2G0007500, Spipo2G0007800, Spipo2G0007900, Spipo2G0008300, Spipo2G0009700, Spipo2G0009800, Spipo2G0010200, Spipo2G0010300, Spipo2G0013100, Spipo2G0015200, Spipo2G0016700, Spipo2G0019700, Spipo2G0020500, Spipo2G0020600,
Spipo2G0021800, Spipo2G0022400, Spipo2G0025600, Spipo2G0027400, Spipo2G0027900, Spipo2G0028300, Spipo2G0037200, Spipo2G0037300, Spipo2G0037600, Spipo2G0038000, Spipo2G0039800, Spipo2G0039900, Spipo2G0042900, Spipo2G0043000, Spipo2G0043300, Spipo2G0045000, Spipo2G0046300, Spipo2G0047000, Spipo2G0050900, Spipo2G0052000, Spipo2G0052400, Spipo2G0057500, Spipo2G0060600, Spipo2G0061300, Spipo2G0062500,
Spipo2G0064000, Spipo2G0067100, Spipo2G0073700, Spipo2G0074400, Spipo2G0075000, Spipo2G0076200, Spipo2G0076600, Spipo2G0078100, Spipo2G0078200, Spipo2G0080200, Spipo2G0080900, Spipo2G0083200, Spipo2G0084700, Spipo2G0087000, Spipo2G0088300, Spipo2G0088700, Spipo2G0092000, Spipo2G0092200, Spipo2G0093100, Spipo2G0093200, Spipo2G0095500, Spipo2G0095900, Spipo2G0097800, Spipo2G0099000, Spipo2G0102900,
Spipo2G0103300, Spipo2G0106400, Spipo2G0107800, Spipo2G0108600, Spipo2G0109100, Spipo2G0110700, Spipo2G0114600, Spipo2G0115100, Spipo2G0120100, Spipo2G0126400, Spipo30G0000700, Spipo30G0007400, Spipo30G0009600, Spipo30G0012300, Spipo31G0000500, Spipo31G0002700, Spipo31G0002800, Spipo31G0003200, Spipo31G0003900, Spipo31G0005500, Spipo31G0009800, Spipo31G0011400, Spipo31G0013000, Spipo32G0002600, Spipo32G0003200,
Spipo32G0003300, Spipo32G0007100, Spipo32G0007200, Spipo32G0009100, Spipo32G0009400, Spipo3G0001700, Spipo3G0002600, Spipo3G0005800, Spipo3G0006100, Spipo3G0007100, Spipo3G0007700, Spipo3G0011300, Spipo3G0011400, Spipo3G0014600, Spipo3G0014700, Spipo3G0016900, Spipo3G0017000, Spipo3G0017500, Spipo3G0018700, Spipo3G0020600, Spipo3G0022200, Spipo3G0022400, Spipo3G0022900, Spipo3G0023500, Spipo3G0025800,
Spipo3G0027600, Spipo3G0031800, Spipo3G0034800, Spipo3G0035400, Spipo3G0036400, Spipo3G0036900, Spipo3G0039400, Spipo3G0040300, Spipo3G0041300, Spipo3G0044400, Spipo3G0045400, Spipo3G0050600, Spipo3G0051800, Spipo3G0054900, Spipo3G0057500, Spipo3G0060700, Spipo3G0060800, Spipo3G0063600, Spipo3G0063800, Spipo3G0064300, Spipo3G0064400, Spipo3G0064700, Spipo3G0065000, Spipo3G0066200, Spipo3G0066400,
Spipo3G0070000, Spipo3G0070900, Spipo3G0071700, Spipo3G0072000, Spipo3G0075900, Spipo3G0076400, Spipo3G0078800, Spipo3G0078900, Spipo3G0080200, Spipo3G0083400, Spipo3G0083900, Spipo3G0084200, Spipo3G0085100, Spipo3G0086100, Spipo3G0086800, Spipo3G0087800, Spipo3G0088800, Spipo3G0089200, Spipo3G0089500, Spipo3G0094400, Spipo3G0097400, Spipo3G0099300, Spipo3G0101300, Spipo3G0104300, Spipo3G0107300,
Spipo3G0108900, Spipo3G0111500, Spipo4G0002200, Spipo4G0005900, Spipo4G0008700, Spipo4G0009500, Spipo4G0009800, Spipo4G0010200, Spipo4G0012600, Spipo4G0015700, Spipo4G0029900, Spipo4G0031800, Spipo4G0034900, Spipo4G0036600, Spipo4G0040000, Spipo4G0040400, Spipo4G0042200, Spipo4G0045600, Spipo4G0046200, Spipo4G0047200, Spipo4G0050900, Spipo4G0052000, Spipo4G0054300, Spipo4G0058100, Spipo4G0058400,
Spipo4G0058900, Spipo4G0059800, Spipo4G0060300, Spipo4G0060400, Spipo4G0062200, Spipo4G0063400, Spipo4G0064500, Spipo4G0065300, Spipo4G0066800, Spipo4G0073000, Spipo4G0073800, Spipo4G0077500, Spipo4G0081200, Spipo4G0081300, Spipo4G0084200, Spipo4G0084300, Spipo4G0085000, Spipo4G0085700, Spipo4G0086300, Spipo4G0088100, Spipo4G0088900, Spipo4G0090000, Spipo4G0097100, Spipo4G0098700, Spipo4G0108400,
Spipo4G0114000, Spipo4G0115000, Spipo4G0115900, Spipo4G0116400, Spipo4G0116500, Spipo4G0116700, Spipo5G0000200, Spipo5G0002800, Spipo5G0003700, Spipo5G0019500, Spipo5G0020800, Spipo5G0021300, Spipo5G0022600, Spipo5G0027400, Spipo5G0030400, Spipo5G0030600, Spipo5G0031700, Spipo5G0039500, Spipo5G0041400, Spipo5G0043700, Spipo5G0048800, Spipo5G0049800, Spipo5G0051200, Spipo5G0056700, Spipo5G0057800,
Spipo5G0060600, Spipo5G0060900, Spipo5G0061100, Spipo5G0061200, Spipo5G0062900, Spipo5G0064300, Spipo5G0067000, Spipo5G0067100, Spipo5G0067900, Spipo5G0068500, Spipo5G0069000, Spipo5G0069400, Spipo5G0074100, Spipo6G0000400, Spipo6G0003300, Spipo6G0003500, Spipo6G0005300, Spipo6G0005400, Spipo6G0010300, Spipo6G0010500, Spipo6G0012300, Spipo6G0013400, Spipo6G0013600, Spipo6G0014600, Spipo6G0015100,
Spipo6G0016100, Spipo6G0018100, Spipo6G0019500, Spipo6G0021200, Spipo6G0023700, Spipo6G0033200, Spipo6G0033800, Spipo6G0038000, Spipo6G0038300, Spipo6G0039600, Spipo6G0047900, Spipo6G0051700, Spipo6G0052700, Spipo6G0054300, Spipo6G0056000, Spipo6G0062800, Spipo6G0065400, Spipo6G0066200, Spipo6G0066500, Spipo6G0074300, Spipo7G0000800, Spipo7G0003100, Spipo7G0004200, Spipo7G0004300, Spipo7G0007000,
Spipo7G0007100, Spipo7G0007700, Spipo7G0009600, Spipo7G0012100, Spipo7G0014000, Spipo7G0014600, Spipo7G0015600, Spipo7G0017500, Spipo7G0017600, Spipo7G0018900, Spipo7G0023100, Spipo7G0024300, Spipo7G0026200, Spipo7G0026300, Spipo7G0026600, Spipo7G0031300, Spipo7G0034200, Spipo7G0036700, Spipo7G0036900, Spipo7G0037300, Spipo7G0037700, Spipo7G0038300, Spipo7G0042000, Spipo7G0044400, Spipo7G0045500,
Spipo7G0046100, Spipo7G0046200, Spipo7G0048900, Spipo7G0051800, Spipo7G0056100, Spipo7G0059100, Spipo7G0061800, Spipo8G0007600, Spipo8G0008500, Spipo8G0008700, Spipo8G0009800, Spipo8G0010900, Spipo8G0011000, Spipo8G0017500, Spipo8G0018800, Spipo8G0020900, Spipo8G0021900, Spipo8G0025700, Spipo8G0027800, Spipo8G0029200, Spipo8G0030900, Spipo8G0032000, Spipo8G0033400, Spipo8G0034000, Spipo8G0037000,
Spipo8G0038900, Spipo8G0041400, Spipo8G0045200, Spipo8G0052700, Spipo8G0052900, Spipo8G0056700, Spipo8G0062200, Spipo8G0064300, Spipo8G0069400, Spipo9G0001600, Spipo9G0004900, Spipo9G0005800, Spipo9G0005900, Spipo9G0007500, Spipo9G0009900, Spipo9G0010300, Spipo9G0014000, Spipo9G0014100, Spipo9G0014900, Spipo9G0022100, Spipo9G0023300, Spipo9G0025100, Spipo9G0026900, Spipo9G0028200, Spipo9G0038700,
Spipo9G0047300, Spipo9G0048000, Spipo9G0050500, Spipo9G0051600, Spipo9G0054800, Spipo9G0055100, Spipo9G0058500, Spipo9G0060100, Spipo9G0062500, Spipo9G0062800, Spipo9G0063200, Spipo9G0065600, Spipo9G0069100

Regulon: Spipo3G0006000 targets
